Pentose and glucuronate interconversion in Actinoplanes campanulatus

Class: Carbohydrate metabolism. Proteins placed by automatic annotation (unreviewed entries).

Member: glucuronate isomerase (EC 5.3.1.12). Genes: uxaC (FHR83_007240, A0A7W5FIA8)
  aldehydo-D-galacturonate = keto-D-tagaturonate [RHEA:27702]
  D-glucuronate = D-fructuronate [RHEA:13049]
